Propanoate metabolism - Periweissella cryptocerci
KEGG pathway wei00640
Organism: Periweissella cryptocerci (Prokaryotes > Bacteria > Bacilli > Periweissella)
Genes are placed on KEGG's reference pathway by orthology. The organism may not use every step.
Only part of this genome's gene assignments is listed here.
Class: Metabolism > Carbohydrate metabolism

Reactions:
* Propanoyl phosphate <=> Propanoyl-CoA. Propanoyl-CoA + Orthophosphate <=> Propanoyl phosphate + CoA (R00921, EC 2.3.1.8). Catalysed by phosphate acetyltransferase: pta (EQG49_09635).
* Enzyme N6-(dihydrolipoyl)lysine => Enzyme N6-(lipoyl)lysine. Enzyme N6-(dihydrolipoyl)lysine + NAD+ <=> Enzyme N6-(lipoyl)lysine + NADH + H+ (R07618, EC 1.8.1.4). Catalysed by dihydrolipoyl dehydrogenase: lpdA (EQG49_12050).
* Propanoate <=> Propanoyl phosphate. ATP + Propanoate <=> ADP + Propanoyl phosphate (R01353, EC 2.7.2.1). Catalysed by acetate kinase: EQG49_02145, EQG49_02195.
* Acetyl-CoA => Malonyl-CoA. ATP + Acetyl-CoA + HCO3- <=> ADP + Orthophosphate + Malonyl-CoA (R00742, EC 6.4.1.2). Catalysed by acetyl-CoA carboxylase, biotin carboxylase subunit: EQG49_01145; acetyl-CoA carboxylase carboxyl transferase subunit alpha: EQG49_01135; acetyl-CoA carboxylase carboxyl transferase subunit beta: EQG49_01140.
* 2-Hydroxybutanoic acid <=> 2-Oxobutanoate. 2-Hydroxybutanoic acid + NAD+ <=> 2-Oxobutanoate + NADH + H+ (R01000, EC 1.1.1.27). Catalysed by L-lactate dehydrogenase: EQG49_12550.
* Hydroxyacetone => Propane-1,2-diol. Propane-1,2-diol + NAD+ <=> Hydroxyacetone + NADH + H+ (R10717, EC 1.1.1.6). Catalysed by glycerol dehydrogenase: EQG49_01390.
* (S)-Lactaldehyde <=> Methylglyoxal. (S)-Lactaldehyde + NAD+ <=> Methylglyoxal + NADH + H+ (R10715, EC 1.1.1.6). Catalysed by glycerol dehydrogenase: EQG49_01390.
* Propane-1,2-diol => Propanal. Propane-1,2-diol <=> Propanal + H2O (R02376, EC 4.2.1.28). Catalysed by propanediol dehydratase large subunit: pduC (EQG49_05505); propanediol dehydratase medium subunit: pduD (EQG49_05500); propanediol dehydratase small subunit: pduE (EQG49_05495).
* Propanal => Propane-1-ol. Propane-1-ol + NAD+ <=> Propanal + NADH + H+ (R02377, EC 1.1.1.202). Catalysed by 1,3-propanediol dehydrogenase: EQG49_05465.
